One subsystem of EMBL GEMs Tepidimicrobium xylanilyticum DSM 23310, a genome-scale metabolic model of Tepidimicrobium xylanilyticum DSM 23310: 80 reactions and 88 genes.
The model file names no subsystems; reactions are grouped by the subsystem or pathway that their identifiers have in BiGG, VMH, KEGG or MetaCyc, so a group may be only a fragment of its pathway.

1. 2  hydroxymethyl phenol transport inout via proton symport
   H+ [extracellular space] + 2 Hydroxymethyl phenol [extracellular space] ⇌ H+ [cytosol] + 2 Hydroxymethyl phenol [cytosol]

2. 2 Phosphoglycolate transport inout via proton symport
   H+ [extracellular space] + 2-Phosphoglycolate [extracellular space] ⇌ 2-Phosphoglycolate [cytosol] + H+ [cytosol]

3. 3  AMP transport inout via proton symport
   3'-AMP [extracellular space] + H+ [extracellular space] ⇌ H+ [cytosol] + 3'-AMP [cytosol]

4. 3  CMP transport in via proton symport
   3'-cmp [extracellular space] + H+ [extracellular space] ⇌ H+ [cytosol] + 3'-cmp [cytosol]

5. Guanosine 3  phsophate transport inout via proton symport
   3'-GMP [extracellular space] + H+ [extracellular space] ⇌ H+ [cytosol] + 3'-GMP [cytosol]

6. 3  UMP transport in via proton symport
   3'-UMP [extracellular space] + H+ [extracellular space] ⇌ H+ [cytosol] + 3'-UMP [cytosol]

7. 6 Phospho D gluconate transport inout via proton symport
   H+ [extracellular space] + 6-Phospho-D-gluconate [extracellular space] ⇌ 6-Phospho-D-gluconate [cytosol] + H+ [cytosol]

8. 4 aminobenzoate extracellular to cytosol
   4-Aminobenzoate [extracellular space] ⇌ 4-Aminobenzoate [cytosol]

9. N-Acetyl-D-glucosamine transport via PEP:Pyr PTS
   Phosphoenolpyruvate [cytosol] + N-Acetyl-D-glucosamine [extracellular space] → N-Acetyl-D-glucosamine 6-phosphate [cytosol] + Pyruvate [cytosol]
   Genes: WP_093750599.1 and WP_093751303.1 and WP_093751577.1

10. Acetoin transport via ABC system
   ATP [cytosol] + H2O [cytosol] + R Acetoin [extracellular space] → ADP [cytosol] + H+ [cytosol] + Phosphate [cytosol] + R Acetoin [cytosol]

11. L-alanine transport via ABC system
   ATP [cytosol] + H2O [cytosol] + L-Alanine [extracellular space] → ADP [cytosol] + L-Alanine [cytosol] + H+ [cytosol] + Phosphate [cytosol]
   Genes: WP_093751331.1 and WP_093751773.1 and WP_093751775.1 and WP_093751777.1 and WP_093752074.1

12. Arbutin transport via PEPPyr PTS
   Phosphoenolpyruvate [cytosol] + Arbutin [extracellular space] → Arbutin 6-phosphate [cytosol] + Pyruvate [cytosol]

13. L aspartate reversible transport via proton symport
   L-Aspartate [extracellular space] + H+ [extracellular space] ⇌ L-Aspartate [cytosol] + H+ [cytosol]
   Genes: WP_093753216.1

14. R R  butanediol transport
   R R 2 3 Butanediol [cytosol] ⇌ R R 2 3 Butanediol [extracellular space]

15. Calcium efflux  via ABC system, EC 3.6.3, 3.6.3.8
   ATP [cytosol] + Calcium [cytosol] + H2O [cytosol] → ADP [cytosol] + H+ [cytosol] + Phosphate [cytosol] + Calcium [extracellular space]
   Genes: WP_093753401.1

16. Cadmium transport out via ABC system, EC 3.6.3.46
   ATP [cytosol] + Cadmium [cytosol] + H2O [cytosol] → ADP [cytosol] + H+ [cytosol] + Phosphate [cytosol] + Cadmium [extracellular space]
   Genes: WP_093752885.1 or WP_093753642.1

17. Oligo-cellulose (6) transport via ABC system
   ATP [cytosol] + H2O [cytosol] + Cellulose (n=6 repeating units) [extracellular space] → ADP [cytosol] + H+ [cytosol] + Phosphate [cytosol] + Cellulose (n=6 repeating units) [cytosol]

18. Choline transport via ABC system
   ATP [cytosol] + H2O [cytosol] + Choline [extracellular space] → ADP [cytosol] + Choline [cytosol] + H+ [cytosol] + Phosphate [cytosol]

19. Choline sulfate transport in via ABC system
   ATP [cytosol] + H2O [cytosol] + Choline sulfate [extracellular space] → ADP [cytosol] + H+ [cytosol] + Phosphate [cytosol] + Choline sulfate [cytosol]

20. COAt
   Coenzyme A [extracellular space] ⇌ Coenzyme A [cytosol]

21. Copper export via ATPase, EC 3.6.3.4
   ATP [cytosol] + Cu2+ [cytosol] + H2O [cytosol] → ADP [cytosol] + H+ [cytosol] + Phosphate [cytosol] + Cu2+ [extracellular space]
   Genes: WP_093753644.1 or WP_093754064.1

22. D-alanine transport via proton symport
   D-Alanine [extracellular space] + H+ [extracellular space] ⇌ D-Alanine [cytosol] + H+ [cytosol]
   Genes: WP_093752040.1 or WP_093752181.1 or WP_093753670.1

23. Dodecanoate transport via proton symport
   Dodecanoate (n-C12:0) [periplasm] + H+ [periplasm] → Dodecanoate (n-C12:0) [cytosol] + H+ [cytosol]

24. Dipeptide transport via ABC system  cgly
   ATP [cytosol] + H2O [cytosol] + Cys-Gly [extracellular space] → ADP [cytosol] + Cys-Gly [cytosol] + H+ [cytosol] + Phosphate [cytosol]
   Genes: WP_093750189.1 and WP_093750191.1 and WP_093750193.1 and WP_093750195.1

25. D-serine transport via proton symport
   H+ [extracellular space] + D-Serine [extracellular space] ⇌ H+ [cytosol] + D-Serine [cytosol]
   Genes: WP_093752181.1

26. Ethanolamine transport inout via proton symport
   Ethanolamine [extracellular space] + H+ [extracellular space] → Ethanolamine [cytosol] + H+ [cytosol]
   Genes: WP_093751345.1

27. Iron (II) transport via ABC system
   ATP [cytosol] + H2O [cytosol] + Fe2+ [extracellular space] → ADP [cytosol] + Fe2+ [cytosol] + H+ [cytosol] + Phosphate [cytosol]
   Genes: WP_093750595.1

28. Iron (III) transport via ABC system, EC 3.6.3.30
   ATP [cytosol] + H2O [cytosol] + Fe3+ [extracellular space] → ADP [cytosol] + Fe3+ [cytosol] + H+ [cytosol] + Phosphate [cytosol]
   Genes: (WP_093750263.1 and WP_093750265.1 and WP_093750421.1) or (WP_093750263.1 and WP_093750265.1 and WP_093750959.1) or (WP_093750263.1 and WP_093750265.1 and WP_093751211.1) or (WP_093750263.1 and WP_093750421.1 and WP_093751000.1) or (WP_093750263.1 and WP_093750421.1 and WP_093754504.1) or (WP_093750263.1 and WP_093750959.1 and WP_093751000.1) or (WP_093750263.1 and WP_093750959.1 and WP_093754504.1) or (WP_093750263.1 and WP_093751000.1 and WP_093751211.1) or (WP_093750263.1 and WP_093751211.1 and WP_093754504.1) or (WP_093750689.1 and WP_093750959.1 and WP_093751000.1) or (WP_093750911.1 and WP_093750959.1 and WP_093754474.1)

29. D-fructose transport via PEP:Pyr PTS
   Phosphoenolpyruvate [cytosol] + D-Fructose [extracellular space] → D-Fructose 1-phosphate [cytosol] + Pyruvate [cytosol]
   Genes: WP_093751072.1 or (WP_093751072.1 and WP_093751303.1 and WP_093751577.1)

30. Fumarate reversible transport via symport
   Fumarate [extracellular space] + H+ [extracellular space] ⇌ Fumarate [cytosol] + H+ [cytosol]
   Genes: WP_093751105.1

31. Galactitol transport via PEP:Pyr PTS
   Phosphoenolpyruvate [cytosol] + Galactitol [extracellular space] → Galactitol 1-phosphate [cytosol] + Pyruvate [cytosol]
   Genes: WP_093754414.1 and WP_093754417.1 and WP_093754419.1

32. D-galacturonate transport via proton symport, reversible
   D-Galacturonate [extracellular space] + H+ [extracellular space] ⇌ D-Galacturonate [cytosol] + H+ [cytosol]
   Genes: WP_093752993.1

33. D-glucuronate transport via proton symport, reversible
   D-Glucuronate [extracellular space] + H+ [extracellular space] ⇌ D-Glucuronate [cytosol] + H+ [cytosol]
   Genes: WP_093752993.1

34. L-glutamine transport via ABC system, EC 3.6.3.21
   ATP [cytosol] + H2O [cytosol] + L-Glutamine [extracellular space] → ADP [cytosol] + L-Glutamine [cytosol] + H+ [cytosol] + Phosphate [cytosol]

35. L-glutamate transport via ABC system, EC 3.6.3.21
   ATP [cytosol] + H2O [cytosol] + L-Glutamate [extracellular space] → ADP [cytosol] + L-Glutamate [cytosol] + H+ [cytosol] + Phosphate [cytosol]
   Genes: WP_093754612.1 and WP_093754614.1

36. L glutamate transport via proton symport  reversible
   L-Glutamate [extracellular space] + H+ [extracellular space] ⇌ L-Glutamate [cytosol] + H+ [cytosol]
   Genes: WP_093752397.1 or WP_093753216.1 or WP_093754813.1

37. Na+/glutamate symport
   L-Glutamate [extracellular space] + Sodium [extracellular space] → L-Glutamate [cytosol] + Sodium [cytosol]
   Genes: WP_093752095.1 or WP_093754813.1

38. Glycine betaine transport via proton symport, reversible
   Glycine betaine [extracellular space] + H+ [extracellular space] ⇌ Glycine betaine [cytosol] + H+ [cytosol]
   Genes: WP_093751759.1

39. Glycerol transport via uniport (facilitated diffusion)
   Glycerol [extracellular space] → Glycerol [cytosol]
   Genes: WP_093753686.1

40. Hexadecanoate transport via proton symport
   H+ [periplasm] + Hexadecanoate (n-C16:0) [periplasm] → H+ [cytosol] + Hexadecanoate (n-C16:0) [cytosol]
   Genes: WP_093750079.1

41. Hexanesulfonate transport via ABC system
   ATP [cytosol] + H2O [cytosol] + Hexanesulfonate [extracellular space] → ADP [cytosol] + H+ [cytosol] + Phosphate [cytosol] + Hexanesulfonate [cytosol]
   Genes: WP_093750903.1 and WP_093750905.1 and WP_093752997.1

42. L-histidine transport via ABC system, EC 3.6.3.21
   ATP [cytosol] + H2O [cytosol] + L-Histidine [extracellular space] → ADP [cytosol] + H+ [cytosol] + L-Histidine [cytosol] + Phosphate [cytosol]

43. Hydroquinone transport inout via proton symport
   H+ [extracellular space] + Hydroquinone [extracellular space] ⇌ H+ [cytosol] + Hydroquinone [cytosol]

44. Indoleacetaldehyde transport  extracellular
   Indole 3 acetaldehyde [cytosol] ⇌ Indole 3 acetaldehyde [extracellular space]

45. L-isoleucine transport via ABC system
   ATP [cytosol] + H2O [cytosol] + L-Isoleucine [extracellular space] → ADP [cytosol] + H+ [cytosol] + L-Isoleucine [cytosol] + Phosphate [cytosol]
   Genes: WP_093751331.1 and WP_093751773.1 and WP_093751775.1 and WP_093751777.1 and WP_093752074.1

46. L isoleucine reversible transport via proton symport
   H+ [extracellular space] + L-Isoleucine [extracellular space] ⇌ H+ [cytosol] + L-Isoleucine [cytosol]
   Genes: WP_093749897.1

47. Cysteate transport via ABC system
   ATP [cytosol] + H2O [cytosol] + L-Cysteate [extracellular space] → ADP [cytosol] + H+ [cytosol] + Phosphate [cytosol] + L-Cysteate [cytosol]
   Genes: WP_093750903.1 and WP_093750905.1 and WP_093752997.1

48. L-leucine transport via ABC system
   ATP [cytosol] + H2O [cytosol] + L-Leucine [extracellular space] → ADP [cytosol] + H+ [cytosol] + L-Leucine [cytosol] + Phosphate [cytosol]
   Genes: WP_093751331.1 and WP_093751773.1 and WP_093751775.1 and WP_093751777.1 and WP_093752074.1

49. L leucine reversible transport via proton symport
   H+ [extracellular space] + L-Leucine [extracellular space] ⇌ H+ [cytosol] + L-Leucine [cytosol]
   Genes: WP_093749897.1

50. Malate HNa lactate antiporter
   L-Lactate [cytosol] + Sodium [cytosol] + 2 H+ [extracellular space] + L-Malate [extracellular space] → 2 H+ [cytosol] + L-Malate [cytosol] + L-Lactate [extracellular space] + Sodium [extracellular space]
   Genes: WP_093751975.1

51. L malate reversible transport via proton symport
   H+ [extracellular space] + L-Malate [extracellular space] ⇌ H+ [cytosol] + L-Malate [cytosol]
   Genes: WP_093751105.1

52. MAN1P transport inout via proton symport
   H+ [extracellular space] + D-Mannose 1-phosphate [extracellular space] ⇌ H+ [cytosol] + D-Mannose 1-phosphate [cytosol]

53. D-mannose transport via PEP:Pyr PTS
   Phosphoenolpyruvate [cytosol] + D-Mannose [extracellular space] → D-Mannose 6-phosphate [cytosol] + Pyruvate [cytosol]
   Genes: WP_093751303.1 and WP_093751577.1 and WP_093754596.1

54. L-methionine transport via ABC system
   ATP [cytosol] + H2O [cytosol] + L-Methionine [extracellular space] → ADP [cytosol] + H+ [cytosol] + L-Methionine [cytosol] + Phosphate [cytosol]
   Genes: WP_093753589.1 and WP_093753591.1 and WP_093753593.1

55. Magnesium transport in/out via permease (no H+)
   Magnesium [extracellular space] → Magnesium [cytosol]
   Genes: WP_093751893.1

56. Manganese transport via ABC system, EC 3.6.3.35
   ATP [cytosol] + H2O [cytosol] + Mn2+ [extracellular space] → ADP [cytosol] + H+ [cytosol] + Mn2+ [cytosol] + Phosphate [cytosol]
   Genes: WP_093751157.1 or (WP_093751153.1 and WP_093751155.1)

57. Methanesulfonate transport via ABC system
   ATP [cytosol] + H2O [cytosol] + Methanesulfonate [extracellular space] → ADP [cytosol] + H+ [cytosol] + Methanesulfonate [cytosol] + Phosphate [cytosol]
   Genes: WP_093750903.1 and WP_093750905.1 and WP_093752997.1

58. Sodium proton antiporter (H:NA is 2)
   Sodium [cytosol] + 2 H+ [extracellular space] → 2 H+ [cytosol] + Sodium [extracellular space]
   Genes: WP_093754763.1

59. Nickel transport via ABC system, EC 3.6.3.24
   ATP [cytosol] + H2O [cytosol] + Nickel [extracellular space] → ADP [cytosol] + H+ [cytosol] + Nickel [cytosol] + Phosphate [cytosol]

60. Nitrite transport in via proton symport, reversible
   H+ [extracellular space] + Nitrite [extracellular space] ⇌ H+ [cytosol] + Nitrite [cytosol]

61. O-antigen unit (O5) translocase
   H+ [periplasm] + Undecaprenyl diphosphate galactose-rhamnose-mannose-abequose-acetyl [cytosol] → H+ [cytosol] + Undecaprenyl diphosphate galactose-rhamnose-mannose-abequose-acetyl [periplasm]

62. O-antigen unit (O5) translocase
   Undecaprenyl diphosphate galactose-rhamnose-mannose-abequose-acetyl [periplasm] → Undecaprenyl diphosphate galactose-rhamnose-mannose-abequose-acetyl [extracellular space]

63. Octadecanoate transport via proton symport
   H+ [periplasm] + Octadecanoate (n-C18:0) [periplasm] → H+ [cytosol] + Octadecanoate (n-C18:0) [cytosol]

64. Phosphate transport via ABC system, EC 3.6.3.27
   ATP [cytosol] + H2O [cytosol] + Phosphate [extracellular space] → ADP [cytosol] + H+ [cytosol] + 2 Phosphate [cytosol]
   Genes: WP_093754138.1 or (WP_093754134.1 and WP_093754136.1 and WP_093754138.1 and WP_093754520.1)

65. Phosphate transport in/out via three Na+ symporter
   3 Sodium [extracellular space] + Phosphate [extracellular space] → 3 Sodium [cytosol] + Phosphate [cytosol]
   Genes: WP_093753150.1

66. Riboflavin transport in via proton symport
   H+ [extracellular space] + Riboflavin [extracellular space] → H+ [cytosol] + Riboflavin [cytosol]
   Genes: WP_093749837.1

67. Ferredoxin:NAD oxidoreductase ( 2 protons traslocation)
   3 H+ [cytosol] + Nicotinamide adenine dinucleotide [cytosol] + Ferredoxin (reduced form 4:2) [cytosol] → Nicotinamide adenine dinucleotide - reduced [cytosol] + 2 H+ [extracellular space] + Ferredoxin (oxidized form 4:2) [cytosol]
   Genes: WP_093753885.1 and WP_093753887.1 and WP_093753889.1 and WP_093753891.1 and WP_093753893.1 and WP_093753895.1

68. Salicin transport via PEP:Pyr PTS
   Phosphoenolpyruvate [cytosol] + Salicin [extracellular space] → Pyruvate [cytosol] + Salicin 6-phosphate [cytosol]

69. Sulfur diffusion
   Sulfur [extracellular space] ⇌ Sulfur [cytosol]
   Genes: none (spontaneous)

70. Sucrose transport via PEP:Pyr PTS
   Phosphoenolpyruvate [cytosol] + Sucrose [extracellular space] → Pyruvate [cytosol] + Sucrose 6-phosphate [cytosol]
   Genes: WP_093749905.1 and WP_093751303.1 and WP_093751577.1

71. Taurine transport via ABC system, EC 3.6.3.36
   ATP [cytosol] + H2O [cytosol] + Taurine [extracellular space] → ADP [cytosol] + H+ [cytosol] + Phosphate [cytosol] + Taurine [cytosol]
   Genes: (WP_093750903.1 and WP_093750905.1 and WP_093752997.1) or (WP_093751615.1 and WP_093751617.1 and WP_093751730.1)

72. Thymine transport inout via proton symport
   H+ [extracellular space] + Thymine [extracellular space] ⇌ H+ [cytosol] + Thymine [cytosol]

73. L tryptophan reversible transport via proton symport
   H+ [extracellular space] + L-Tryptophan [extracellular space] ⇌ H+ [cytosol] + L-Tryptophan [cytosol]
   Genes: WP_093752285.1

74. Urate permease
   H+ [extracellular space] + Urate [extracellular space] ⇌ H+ [cytosol] + Urate [cytosol]

75. L-valine transport via ABC system
   ATP [cytosol] + H2O [cytosol] + L-Valine [extracellular space] → ADP [cytosol] + H+ [cytosol] + Phosphate [cytosol] + L-Valine [cytosol]
   Genes: WP_093751331.1 and WP_093751773.1 and WP_093751775.1 and WP_093751777.1 and WP_093752074.1

76. L valine reversible transport via proton symport
   H+ [extracellular space] + L-Valine [extracellular space] ⇌ H+ [cytosol] + L-Valine [cytosol]
   Genes: WP_093749897.1

77. Xanthine transport in via proton symport
   H+ [extracellular space] + Xanthine [extracellular space] → H+ [cytosol] + Xanthine [cytosol]
   Genes: WP_093750311.1 or WP_093750697.1

78. Zinc transport via ABC system, EC 3.6.3.5
   ATP [cytosol] + H2O [cytosol] + Zinc [extracellular space] → ADP [cytosol] + H+ [cytosol] + Phosphate [cytosol] + Zinc [cytosol]
   Genes: WP_093751157.1 or (WP_093751153.1 and WP_093751155.1)

79. Cobalt transport via ABC system
   ATP [cytosol] + H2O [cytosol] + Co2+ [extracellular space] → ADP [cytosol] + Co2+ [cytosol] + H+ [cytosol] + Phosphate [cytosol]
   Genes: (WP_093750149.1 and WP_093750151.1) or (WP_093750973.1 and WP_093750975.1 and WP_093750977.1) or (WP_093751639.1 and WP_093751641.1 and WP_093751643.1)

80. Cobalt (Co+2) transport via diffusion (extracellular to cytoplasm)
   Co2+ [cytosol] ⇌ Co2+ [extracellular space]

Genes: WP_093750599.1, WP_093751303.1, WP_093751577.1, WP_093751331.1, WP_093751773.1, WP_093751775.1, WP_093751777.1, WP_093752074.1, WP_093753216.1, WP_093753401.1, WP_093752885.1, WP_093753642.1, WP_093750149.1, WP_093750151.1, WP_093750973.1, WP_093750975.1, WP_093750977.1, WP_093751639.1, WP_093751641.1, WP_093751643.1, WP_093753644.1, WP_093754064.1, WP_093752040.1, WP_093752181.1, WP_093753670.1, WP_093750189.1, WP_093750191.1, WP_093750193.1, WP_093750195.1, WP_093751345.1, WP_093750595.1, WP_093750263.1, WP_093750265.1, WP_093750421.1, WP_093750959.1, WP_093751211.1, WP_093751000.1, WP_093754504.1, WP_093750689.1, WP_093750911.1, WP_093754474.1, WP_093751072.1, WP_093751105.1, WP_093754414.1, WP_093754417.1, WP_093754419.1, WP_093752993.1, WP_093754612.1, WP_093754614.1, WP_093752397.1, WP_093754813.1, WP_093752095.1, WP_093751759.1, WP_093753686.1, WP_093750079.1, WP_093750903.1, WP_093750905.1, WP_093752997.1, WP_093749897.1, WP_093751975.1, WP_093754596.1, WP_093753589.1, WP_093753591.1, WP_093753593.1, WP_093751893.1, WP_093751157.1, WP_093751153.1, WP_093751155.1, WP_093754763.1, WP_093754138.1, WP_093754134.1, WP_093754136.1, WP_093754520.1, WP_093753150.1, WP_093749837.1, WP_093753885.1, WP_093753887.1, WP_093753889.1, WP_093753891.1, WP_093753893.1, WP_093753895.1, WP_093749905.1, WP_093751615.1, WP_093751617.1, WP_093751730.1, WP_093752285.1, WP_093750311.1, WP_093750697.1

Subsystem: Transport